Pathway: Steroid biosynthesis - Chlamydotis macqueenii (Macqueen's bustard)
KEGG pathway cmac00100
Organism: Chlamydotis macqueenii (Macqueen's bustard) (Eukaryotes > Animals > Birds > other Neoaves)
The steps and any description are KEGG's general ones. This genome's genes are matched to them by orthology.
Class: Metabolism > Lipid metabolism

Cholesterol biosynthesis, FPP => cholesterol (module M00101, partly present):
1. trans,trans-Farnesyl diphosphate => Presqualene diphosphate. 2 trans,trans-Farnesyl diphosphate <=> Diphosphate + Presqualene diphosphate (R00702, EC 2.5.1.21). Catalysed by farnesyl-diphosphate farnesyltransferase: FDFT1 (104480636).
2. Presqualene diphosphate => Squalene. Presqualene diphosphate + NADPH + H+ <=> Diphosphate + Squalene + NADP+ (R02872, EC 2.5.1.21). Catalysed by farnesyl-diphosphate farnesyltransferase: FDFT1.
3. Squalene => (S)-2,3-Epoxysqualene. Squalene + Oxygen + [Reduced NADPH---hemoprotein reductase] <=> (S)-2,3-Epoxysqualene + [Oxidized NADPH---hemoprotein reductase] + H2O (R02874, EC 1.14.14.17). Catalysed by squalene monooxygenase: SQLE (104479388).
4. (S)-2,3-Epoxysqualene <=> Lanosterol (R03199, EC 5.4.99.7). Catalysed by lanosterol synthase: LSS (104481172).
5. Lanosterol => 4,4-Dimethyl-5alpha-cholesta-8,14,24-trien-3beta-ol. Lanosterol + 3 [Reduced NADPH---hemoprotein reductase] + 3 Oxygen <=> 4,4-Dimethyl-5alpha-cholesta-8,14,24-trien-3beta-ol + Formate + 3 [Oxidized NADPH---hemoprotein reductase] + 4 H2O (R05640, EC 1.14.14.154). Catalysed by sterol 14alpha-demethylase: CYP51A1 (104487517).
6. 4,4-Dimethyl-5alpha-cholesta-8,14,24-trien-3beta-ol => 14-Demethyllanosterol. 14-Demethyllanosterol + NADP+ <=> 4,4-Dimethyl-5alpha-cholesta-8,14,24-trien-3beta-ol + NADPH + H+ (R05639, EC 1.3.1.70). Catalysed by Delta14-sterol reductase (lamin-B receptor): LBR (104487691).
7. 14-Demethyllanosterol => 4alpha-Methylzymosterol-4-carboxylate. 14-Demethyllanosterol + 6 Ferrocytochrome b5 + 3 Oxygen + 6 H+ <=> 4alpha-Methylzymosterol-4-carboxylate + 6 Ferricytochrome b5 + 4 H2O (R07509, EC 1.14.18.9). Catalysed by methylsterol monooxygenase: MSMO1 (104485573).
8. 4alpha-Methylzymosterol-4-carboxylate => 3-Keto-4-methylzymosterol. 4alpha-Methylzymosterol-4-carboxylate + NADP+ <=> 3-Keto-4-methylzymosterol + NADPH + H+ + CO2 (R07494, EC 1.1.1.170). Catalysed by sterol-4alpha-carboxylate 3-dehydrogenase (decarboxylating): NSDHL (104487357).
9. 3-Keto-4-methylzymosterol => 4alpha-Methylzymosterol. 3-Keto-4-methylzymosterol + NADPH + H+ <=> 4alpha-Methylzymosterol + NADP+ (R07495, EC 1.1.1.270). Catalysed by 17beta-estradiol 17-dehydrogenase / 3beta-hydroxysteroid 3-dehydrogenase: HSD17B7 (104482200).
10. 4alpha-Methylzymosterol => 4alpha-Carboxy-5alpha-cholesta-8,24-dien-3beta-ol. 4alpha-Methylzymosterol + 6 Ferrocytochrome b5 + 3 Oxygen + 6 H+ <=> 4alpha-Carboxy-5alpha-cholesta-8,24-dien-3beta-ol + 6 Ferricytochrome b5 + 4 H2O (R12403, EC 1.14.18.9). Catalysed by methylsterol monooxygenase: MSMO1.
11. 4alpha-Carboxy-5alpha-cholesta-8,24-dien-3beta-ol => Zymosterone. 4alpha-Carboxy-5alpha-cholesta-8,24-dien-3beta-ol + NADP+ <=> Zymosterone + NADPH + H+ + CO2 (R12404, EC 1.1.1.170). Catalysed by sterol-4alpha-carboxylate 3-dehydrogenase (decarboxylating): NSDHL.
12. Zymosterone => Zymosterol. Zymosterone + NADPH + H+ <=> Zymosterol + NADP+ (R12405, EC 1.1.1.270). Catalysed by 17beta-estradiol 17-dehydrogenase / 3beta-hydroxysteroid 3-dehydrogenase: HSD17B7.
13. Zymosterol <=> 5alpha-Cholest-8-en-3beta-ol. Zymosterol + NADPH + H+ <=> 5alpha-Cholest-8-en-3beta-ol + NADP+ (R07498, EC 1.3.1.72). Catalysed by Delta24-sterol reductase: DHCR24 (104483359).
14. 5alpha-Cholest-8-en-3beta-ol => Lathosterol. Reaction R03353. No gene is listed for this step.
15. Lathosterol => 7-Dehydrocholesterol. Lathosterol + 2 Ferrocytochrome b5 + Oxygen + 2 H+ <=> 7-Dehydrocholesterol + 2 Ferricytochrome b5 + 2 H2O (R07215, EC 1.14.19.20). Catalysed by Delta7-sterol 5-desaturase: SC5D (104473515).
16. 7-Dehydrocholesterol => Cholesterol. Cholesterol + NAD+ <=> 7-Dehydrocholesterol + NADH + H+ (R01451, EC 1.3.1.21). Catalysed by 7-dehydrocholesterol reductase: DHCR7 (104473695). Alternatively: Cholesterol + NADP+ <=> 7-Dehydrocholesterol + NADPH + H+ (R01456, EC 1.3.1.21). Catalysed by 7-dehydrocholesterol reductase: DHCR7.

Further reactions:
* Obtusifoliol => 4alpha-Methyl-5alpha-ergosta-8,14,24(28)-trien-3beta-ol. Obtusifoliol + 3 [Reduced NADPH---hemoprotein reductase] + 3 Oxygen <=> 4alpha-Methyl-5alpha-ergosta-8,14,24(28)-trien-3beta-ol + Formate + 3 [Oxidized NADPH---hemoprotein reductase] + 4 H2O (R05731, EC 1.14.14.154). Catalysed by sterol 14alpha-demethylase: CYP51A1.
* Delta7-Avenasterol => 5-Dehydroavenasterol. Delta7-Avenasterol + 2 Ferrocytochrome b5 + Oxygen + 2 H+ <=> 5-Dehydroavenasterol + 2 Ferricytochrome b5 + 2 H2O (R07486, EC 1.14.19.20). Catalysed by Delta7-sterol 5-desaturase: SC5D.
* 5-Dehydroavenasterol <=> Isofucosterol (R07487, EC 1.3.1.21). Catalysed by 7-dehydrocholesterol reductase: DHCR7.
* Isofucosterol => beta-Sitosterol. Isofucosterol + NADPH + H+ <=> beta-Sitosterol + NADP+ (R07488, EC 1.3.1.-). Catalysed by Delta24-sterol reductase: DHCR24.
* Episterol => 5-Dehydroepisterol. Episterol + 2 Ferrocytochrome b5 + Oxygen + 2 H+ <=> 5-Dehydroepisterol + 2 Ferricytochrome b5 + 2 H2O (R07491, EC 1.14.19.20). Catalysed by Delta7-sterol 5-desaturase: SC5D.
* 5-Dehydroepisterol <=> 24-Methylenecholesterol (R07492, EC 1.3.1.21). Catalysed by 7-dehydrocholesterol reductase: DHCR7.
* 24-Methylenecholesterol => Campesterol. 24-Methylenecholesterol + NADPH + H+ <=> Campesterol + NADP+ (R07493, EC 1.3.1.-). Catalysed by Delta24-sterol reductase: DHCR24.
* Vitamin D3 => Calcidiol. Calcidiol + [Oxidized NADPH---hemoprotein reductase] + H2O <=> Vitamin D3 + [Reduced NADPH---hemoprotein reductase] + Oxygen (R03611, EC 1.14.14.24). Catalysed by vitamin D 25-hydroxylase: CYP2R1 (104479450).
* Episterol => 5,7,24(28)-Ergostatrienol. Episterol + 2 Ferrocytochrome b5 + Oxygen + 2 H+ <=> 5,7,24(28)-Ergostatrienol + 2 Ferricytochrome b5 + 2 H2O (R07505). Catalysed by Delta7-sterol 5-desaturase: SC5D.
* 24-Methylenecholesterol => 24-epi-Campesterol. 24-Methylenecholesterol + NADPH + H+ <=> 24-epi-Campesterol + NADP+ (R11096, EC 1.3.1.-). Catalysed by Delta24-sterol reductase: DHCR24.
* Lanosterol <=> 24,25-Dihydrolanosterol. Lanosterol + NADPH + H+ <=> 24,25-Dihydrolanosterol + NADP+ (R03689, EC 1.3.1.72). Catalysed by Delta24-sterol reductase: DHCR24.
* Lanosterol => 4,4-Dimethyl-5alpha-cholesta-8,14,24-trien-3beta-ol. Lanosterol + 6 Reduced ferredoxin + 6 H+ + 3 Oxygen <=> 4,4-Dimethyl-5alpha-cholesta-8,14,24-trien-3beta-ol + Formate + 6 Oxidized ferredoxin + 4 H2O (R12323, EC 1.14.15.36). Catalysed by sterol 14alpha-demethylase: CYP51A1.
* 14-Demethyllanosterol <=> 4,4-Dimethyl-5alpha-cholesta-8-en-3beta-ol. 14-Demethyllanosterol + NADPH + H+ <=> 4,4-Dimethyl-5alpha-cholesta-8-en-3beta-ol + NADP+ (R07499, EC 1.3.1.72). Catalysed by Delta24-sterol reductase: DHCR24.
* 7-Dehydrodesmosterol <=> 7-Dehydrocholesterol. 7-Dehydrodesmosterol + NADPH + H+ <=> 7-Dehydrocholesterol + NADP+ (R07507, EC 1.3.1.72). Catalysed by Delta24-sterol reductase: DHCR24.
* Lathosterol <=> 5alpha-Cholesta-7,24-dien-3beta-ol. Lathosterol + NADP+ <=> 5alpha-Cholesta-7,24-dien-3beta-ol + NADPH + H+ (R05703, EC 1.3.1.72). Catalysed by Delta24-sterol reductase: DHCR24.
* Cholesterol <=> Desmosterol. Cholesterol + NADP+ <=> Desmosterol + H+ + NADPH (R01457, EC 1.3.1.72). Catalysed by Delta24-sterol reductase: DHCR24.
* Cholesterol <=> Cholesterol ester. Acyl-CoA + Cholesterol <=> CoA + Cholesterol ester (R01461, EC 2.3.1.26). Catalysed by sterol O-acyltransferase: SOAT1 (104485418).
* Cholesterol ester => Cholesterol. Cholesterol ester + H2O <=> Cholesterol + Fatty acid (R01462, EC 3.1.1.13). Catalysed by lysosomal acid lipase/cholesteryl ester hydrolase: 104473828, 104480375; bile salt-stimulated lipase: CEL (104478558).
* Calcidiol => Secalciferol. Calcidiol + 2 Reduced adrenal ferredoxin + 2 H+ + Oxygen <=> Secalciferol + 2 Oxidized adrenal ferredoxin + H2O (R09516, EC 1.14.15.16). Catalysed by vitamin D3 24-hydroxylase: CYP24A1 (104483098).
* Calcitriol => Calcitetrol. Calcitriol + 2 Reduced adrenal ferredoxin + 2 H+ + Oxygen <=> Calcitetrol + 2 Oxidized adrenal ferredoxin + H2O (R09515, EC 1.14.15.16). Catalysed by vitamin D3 24-hydroxylase: CYP24A1.
